# Biotin metabolism - Streptomyces okerensis
KEGG pathway soke00780
Organism: Streptomyces okerensis (Prokaryotes > Bacteria > Actinomycetota > Streptomyces)
Derived from the reference map by orthology, which does not show that the pathway is active here.
Only part of this genome's gene assignments is listed here.
Class: Metabolism > Metabolism of cofactors and vitamins

## Reactions
* Malonyl-[acp] methyl ester => 3-Ketoglutaryl-[acp] methyl ester. Malonyl-[acp] methyl ester + Malonyl-[acyl-carrier protein] <=> 3-Ketoglutaryl-[acp] methyl ester + CO2 + Acyl-carrier protein (R10115, EC 2.3.1.179). Catalysed by 3-oxoacyl-[acyl-carrier-protein] synthase II: ACE1N8_23945, ACE1N8_24280, ACE1N8_24285.
* 3-Ketoglutaryl-[acp] methyl ester => 3-Hydroxyglutaryl-[acp] methyl ester. 3-Ketoglutaryl-[acp] methyl ester + NADPH + H+ <=> 3-Hydroxyglutaryl-[acp] methyl ester + NADP+ (R10116, EC 1.1.1.100). Catalysed by 3-oxoacyl-[acyl-carrier protein] reductase: ACE1N8_05060.
* Glutaryl-[acp] methyl ester => 3-Ketopimeloyl-[acp] methyl ester. Glutaryl-[acp] methyl ester + Malonyl-[acyl-carrier protein] <=> 3-Ketopimeloyl-[acp] methyl ester + CO2 + Acyl-carrier protein (R10119, EC 2.3.1.179). Catalysed by 3-oxoacyl-[acyl-carrier-protein] synthase II: ACE1N8_23945, ACE1N8_24280, ACE1N8_24285.
* 3-Ketopimeloyl-[acp] methyl ester => 3-Hydroxypimeloyl-[acp] methyl ester. 3-Ketopimeloyl-[acp] methyl ester + NADPH + H+ <=> 3-Hydroxypimeloyl-[acp] methyl ester + NADP+ (R10120, EC 1.1.1.100). Catalysed by 3-oxoacyl-[acyl-carrier protein] reductase: ACE1N8_05060.
* 7,8-Diaminononanoate => Dethiobiotin. ATP + 7,8-Diaminononanoate + CO2 <=> ADP + Orthophosphate + Dethiobiotin (R03182, EC 6.3.3.3). Catalysed by dethiobiotin synthetase: bioD (ACE1N8_04930).
* Dethiobiotin => Biotin. Dethiobiotin + Sulfur donor + 2 S-Adenosyl-L-methionine + 2 e- + 2 H+ <=> Biotin + 2 L-Methionine + 2 5'-Deoxyadenosine (R01078, EC 2.8.1.6). Catalysed by biotin synthase: bioB (ACE1N8_04920).
* 8-Amino-7-(carboxyamino)nonanoate => Dethiobiotin. 8-Amino-7-(carboxyamino)nonanoate + ATP <=> Dethiobiotin + ADP + Orthophosphate (R12934, EC 6.3.3.3). Catalysed by dethiobiotin synthetase: bioD.

## Modules complete in this genome
* Biotin biosynthesis, pimeloyl-ACP/CoA => biotin (M00123)
